Pathway: Glutathione metabolism - Streptomyces coelicolor
KEGG pathway sco00480
Organism: Streptomyces coelicolor (Prokaryotes > Bacteria > Actinomycetota > Streptomyces)
Derived from the reference map by orthology, which does not show that the pathway is active here.
Class: Metabolism > Metabolism of other amino acids

[Reactions]
* L-Glutamate => gamma-L-Glutamyl-L-cysteine. ATP + L-Glutamate + L-Cysteine <=> ADP + Orthophosphate + gamma-L-Glutamyl-L-cysteine (R00894, EC 6.3.2.2). Catalysed by glutamate---cysteine ligase: SCM1.43 (SCO0910); glutamate---cysteine ligase / carboxylate-amine ligase: SC4G10.10c (SCO7331).
* 5-Oxoproline => L-Glutamate. ATP + 5-Oxoproline + 2 H2O <=> ADP + Orthophosphate + L-Glutamate (R00251, EC 3.5.2.9). Catalysed by 5-oxoprolinase (ATP-hydrolysing) subunit A: SCF51A.19 (SCO0441).
* Glutathione => Glutathione disulfide. Hydrogen peroxide + 2 Glutathione <=> Glutathione disulfide + 2 H2O (R00274, EC 1.11.1.9). Catalysed by glutathione peroxidase: SCD6.22c (SCO4444).
* Glutathione => Cys-Gly + L-Glutamate. Glutathione + H2O <=> Cys-Gly + L-Glutamate (R00494, EC 3.4.19.13). Catalysed by gamma-glutamyltranspeptidase / glutathione hydrolase: SC7H1.15 (SCO5945), SC3C8.26 (SCO6407), SC9B5.11 (SCO6444).
* Cys-Gly => Glycine + L-Cysteine. Cys-Gly + H2O <=> L-Cysteine + Glycine (R00899, EC 3.4.11.1, 3.4.11.2). Catalysed by leucyl aminopeptidase: SC5F7.22 (SCO2179); aminopeptidase N: SC7H2.32c (SCO2018), SC8E4A.05 (SCO2635), SC8E4A.13 (SCO2643).
* Glutathione + L-Amino acid => (5-L-Glutamyl)-L-amino acid + Cys-Gly. Glutathione + L-Amino acid <=> Cys-Gly + (5-L-Glutamyl)-L-amino acid (R01262, EC 2.3.2.2). Catalysed by gamma-glutamyltranspeptidase / glutathione hydrolase: SC7H1.15, SC3C8.26, SC9B5.11.
* R-S-Glutathione => R-S-Cysteinylglycine + L-Glutamate. R-S-Glutathione + H2O <=> R-S-Cysteinylglycine + L-Glutamate (R03916, EC 2.3.2.2). Catalysed by gamma-glutamyltranspeptidase / glutathione hydrolase: SC7H1.15, SC3C8.26, SC9B5.11.
* R-S-Cysteinylglycine => S-Substituted L-cysteine + Glycine. R-S-Cysteinylglycine + H2O <=> S-Substituted L-cysteine + Glycine (R04951, EC 3.4.11.1, 3.4.11.2). Catalysed by leucyl aminopeptidase: SC5F7.22; aminopeptidase N: SC7H2.32c, SC8E4A.05, SC8E4A.13.
* NADP+ => NADPH. Isocitrate + NADP+ <=> 2-Oxoglutarate + CO2 + NADPH + H+ (R00267, EC 1.1.1.42). Catalysed by isocitrate dehydrogenase: SC8F11.26c (SCO7000).
* NADP+ => NADPH. 6-Phospho-D-gluconate + NADP+ <=> D-Ribulose 5-phosphate + CO2 + NADPH + H+ (R01528, EC 1.1.1.44). Catalysed by 6-phosphogluconate dehydrogenase: zwf3 (SCO0975), SCH18.14c (SCO3877), SC5A7.08c (SCO6658).
* NADP+ => NADPH. beta-D-Glucose 6-phosphate + NADP+ <=> D-Glucono-1,5-lactone 6-phosphate + NADPH + H+ (R02736, EC 1.1.1.363, 1.1.1.49). Catalysed by glucose-6-phosphate 1-dehydrogenase: zwf2 (SCO1937), zwf (SCO6661).
* L-Ornithine => Putrescine. L-Ornithine <=> Putrescine + CO2 (R00670, EC 4.1.1.17). Catalysed by ornithine decarboxylase: SC1C3.23 (SCO6035).
* Putrescine => Spermidine. S-Adenosylmethioninamine + Putrescine <=> 5'-Methylthioadenosine + Spermidine (R01920, EC 2.5.1.16). Catalysed by spermidine synthase: SCC24.26c (SCO2455), SCH10.33c (SCO3655).
* Cadaverine => Aminopropylcadaverine. S-Adenosylmethioninamine + Cadaverine <=> 5'-Methylthioadenosine + Aminopropylcadaverine (R08359, EC 2.5.1.16). Catalysed by spermidine synthase: SCC24.26c, SCH10.33c.
